(R)-pantothenate biosynthesis in Vreelandella arcis

Class: Cofactor biosynthesis. Proteins placed by automatic annotation (unreviewed entries).

Sub-pathway: (R)-pantoate from 3-methyl-2-oxobutanoate
Step 1 of 2: 3-methyl-2-oxobutanoate hydroxymethyltransferase (EC 2.1.2.11). Genes: panB (SAMN04487951_10419, A0A1H0AAY6)
  (6R)-5,10-methylene-5,6,7,8-tetrahydrofolate + 3-methyl-2-oxobutanoate + H2O = 2-dehydropantoate + (6S)-5,6,7,8-tetrahydrofolate [RHEA:11824]
Step 2 of 2: 2-dehydropantoate 2-reductase (EC 1.1.1.169). Genes: SAMN04487951_103277 (A0A1G9ZXP6)
  (R)-pantoate + NADP(+) = 2-dehydropantoate + NADPH + H(+) [RHEA:16233]

Sub-pathway: beta-alanine from L-aspartate
Step 1 of 1: aspartate 1-decarboxylase (EC 4.1.1.11). Genes: panD (SAMN04487951_10421, A0A1H0AA82)
  L-aspartate + H(+) = beta-alanine + CO2 [RHEA:19497]

Sub-pathway: (R)-pantothenate from (R)-pantoate and beta-alanine
Step 1 of 1: pantoate--beta-alanine ligase (AMP-forming) (EC 6.3.2.1). Genes: panC (SAMN04487951_10420, A0A1H0ABT4)
  (R)-pantoate + beta-alanine + ATP = (R)-pantothenate + AMP + diphosphate + H(+) [RHEA:10912]
